DNA replication in Peromyscus maniculatus bairdii

Class: Genetic information processing. Proteins placed by automatic annotation (unreviewed entries).

Member: ribonucleoside-diphosphate reductase (EC 1.17.4.1). Genes: Rrm1 (A0A6I9MFT0)
  a 2'-deoxyribonucleoside 5'-diphosphate + [thioredoxin]-disulfide + H2O = a ribonucleoside 5'-diphosphate + [thioredoxin]-dithiol [RHEA:23252]
